Mismatch repair - Staphylococcus halotolerans
KEGG pathway stam03430
Organism: Staphylococcus halotolerans (Prokaryotes > Bacteria > Bacilli > Staphylococcus)
Projected from a reference pathway through KEGG orthologs, so not all of it need apply to this organism.
Only part of this genome's gene assignments is listed here.
Class: Genetic Information Processing > Replication and repair

## Genes
- dnaN (AAB980_009200): DNA polymerase III subunit beta [K02338; EC 2.7.7.7]
